Peptide metabolism in Enterococcus faecium ERR2221332
Subsystem of AGORA2 Enterococcus faecium ERR2221332, a genome-scale metabolic model of Enterococcus faecium ERR2221332, version 2.01. It holds 18 reactions and 3 genes.

1. Hydrolysis of L-alanyl-L-aspartate, EC 3.4.11.23
   L-alanyl-L-aspartate + H2O ⇌ L-alanine + L-aspartate  (cytosol)
   Genes: ERR2221332.contigs.RAST.CDS.2610 or ERR2221332.contigs.RAST.CDS.2659 or ERR2221332.contigs.RAST.CDS.1320

2. Hydrolysis of L-alanyl-L-glutamine, EC 3.4.11.23
   L-alanyl-L-glutamine + H2O ⇌ L-alanine + L-glutamine  (cytosol)
   Genes: ERR2221332.contigs.RAST.CDS.2610 or ERR2221332.contigs.RAST.CDS.2659 or ERR2221332.contigs.RAST.CDS.1320

3. Hydrolysis of L-alanyl-L-glutamate, EC 3.4.11.23
   L-alanyl-L-glutamate + H2O ⇌ L-alanine + L-glutamate  (cytosol)
   Genes: ERR2221332.contigs.RAST.CDS.2610 or ERR2221332.contigs.RAST.CDS.2659 or ERR2221332.contigs.RAST.CDS.1320

4. Hydrolysis of L-alanylglycine, EC 3.4.11.23
   L-alanylglycine + H2O ⇌ L-alanine + Glycine  (cytosol)
   Genes: ERR2221332.contigs.RAST.CDS.2610 or ERR2221332.contigs.RAST.CDS.2659 or ERR2221332.contigs.RAST.CDS.1320

5. Hydrolysis of L-alanyl-L-histidine, EC 3.4.11.23
   L-alanyl-L-histidine + H2O ⇌ L-alanine + L-histidine  (cytosol)
   Genes: ERR2221332.contigs.RAST.CDS.2610 or ERR2221332.contigs.RAST.CDS.2659 or ERR2221332.contigs.RAST.CDS.1320

6. Hydrolysis of L-alanyl-L-leucine, EC 3.4.11.23
   L-alanyl-L-leucine + H2O ⇌ L-alanine + L-leucine  (cytosol)
   Genes: ERR2221332.contigs.RAST.CDS.2610 or ERR2221332.contigs.RAST.CDS.2659 or ERR2221332.contigs.RAST.CDS.1320

7. Hydrolysis of L-alanyl-L-threonine, EC 3.4.11.23
   L-alanyl-L-threonine + H2O ⇌ L-alanine + L-threonine  (cytosol)
   Genes: ERR2221332.contigs.RAST.CDS.2610 or ERR2221332.contigs.RAST.CDS.2659 or ERR2221332.contigs.RAST.CDS.1320

8. Hydrolysis of L-methionyl-L-alanine, EC 3.4.11.23
   H2O + L-methionyl-L-alanine ⇌ L-alanine + L-methionine  (cytosol)
   Genes: ERR2221332.contigs.RAST.CDS.2610 or ERR2221332.contigs.RAST.CDS.2659 or ERR2221332.contigs.RAST.CDS.1320

9. Hydrolysis of Glycyl-L-methionine, EC 3.4.11.23
   Glycyl-L-methionine + H2O ⇌ Glycine + L-methionine  (cytosol)
   Genes: ERR2221332.contigs.RAST.CDS.2610 or ERR2221332.contigs.RAST.CDS.2659 or ERR2221332.contigs.RAST.CDS.1320

10. Hydrolysis of Glycyl-L-asparagine, EC 3.4.11.23
   Glycyl-L-asparagine + H2O ⇌ L-asparagine + Glycine  (cytosol)
   Genes: ERR2221332.contigs.RAST.CDS.2610 or ERR2221332.contigs.RAST.CDS.2659 or ERR2221332.contigs.RAST.CDS.1320

11. Hydrolysis of Glycyl-L-aspartate, EC 3.4.11.23
   Glycyl-L-aspartate + H2O ⇌ L-aspartate + Glycine  (cytosol)
   Genes: ERR2221332.contigs.RAST.CDS.2610 or ERR2221332.contigs.RAST.CDS.2659 or ERR2221332.contigs.RAST.CDS.1320

12. Hydrolysis of Glycyl-L-glutamine, EC 3.4.11.23
   Glycyl-L-glutamine + H2O ⇌ L-glutamine + Glycine  (cytosol)
   Genes: ERR2221332.contigs.RAST.CDS.2610 or ERR2221332.contigs.RAST.CDS.2659 or ERR2221332.contigs.RAST.CDS.1320

13. Hydrolysis of Glycyl-L-glutamate, EC 3.4.11.23
   Glycyl-L-glutamate + H2O ⇌ L-glutamate + Glycine  (cytosol)
   Genes: ERR2221332.contigs.RAST.CDS.2610 or ERR2221332.contigs.RAST.CDS.2659 or ERR2221332.contigs.RAST.CDS.1320

14. Hydrolysis of Glycylleucine, EC 3.4.11.2
   Glycylleucine + H2O ⇌ Glycine + L-leucine  (cytosol)
   Genes: ERR2221332.contigs.RAST.CDS.2610 or ERR2221332.contigs.RAST.CDS.2659 or ERR2221332.contigs.RAST.CDS.1320

15. Hydrolysis of Glycylphenylalanine, EC 3.4.11.2
   Glycylphenylalanine + H2O ⇌ Glycine + L-phenylalanine  (cytosol)
   Genes: ERR2221332.contigs.RAST.CDS.2610 or ERR2221332.contigs.RAST.CDS.2659 or ERR2221332.contigs.RAST.CDS.1320

16. Hydrolysis of Prolylglycine, EC 3.4.13.18
   Glycylproline + H2O ⇌ Glycine + L-proline  (cytosol)
   Genes: ERR2221332.contigs.RAST.CDS.2610 or ERR2221332.contigs.RAST.CDS.2659 or ERR2221332.contigs.RAST.CDS.1320

17. Hydrolysis of Glycyl-L-tyrosine, EC 3.4.11.23
   Glycyl-L-tyrosine + H2O ⇌ Glycine + L-tyrosine  (cytosol)
   Genes: ERR2221332.contigs.RAST.CDS.2610 or ERR2221332.contigs.RAST.CDS.2659 or ERR2221332.contigs.RAST.CDS.1320

18. Gly-Cys aminopeptidase
   Gly-Cys + H2O → L-cysteine + Glycine  (cytosol)
   Genes: ERR2221332.contigs.RAST.CDS.2610 or ERR2221332.contigs.RAST.CDS.2659 or ERR2221332.contigs.RAST.CDS.1320